Target: Cxcl17
Organism: Mus musculus (translated from human by orthology)
Evidence: text mining, prediction, high-throughput screens or automatic expansion of pathway diagrams; not curated as such by hand
Identifier: Q5UW37
Protein name: C-X-C motif chemokine 17

Text-mined or predicted regulation:
Transcription factors without a cited paper, each regulates transcription of Cxcl17: Cebpa, Gata2, Gata3, Hnf4a, Mitf, Stat1 [PAZAR, DoRothEA confidence D]; Ctcf [ENCODE-proximal, PAZAR, DoRothEA confidence D]; Foxa1 [ARACNe-GTEx, PAZAR, DoRothEA confidence D]; Rad21 [ENCODE-proximal]